Organism: Marinobacter vinifirmus. Proteins placed by automatic annotation (unreviewed entries).

Sub-pathway: pyridoxine 5'-phosphate from D-erythrose 4-phosphate
Step 2 of 5: 4-phosphoerythronate dehydrogenase (EC 1.1.1.290). Genes: pdxB (B9Q17_04425, A0A7Z1INA8)
  4-phospho-D-erythronate + NAD(+) = (R)-3-hydroxy-2-oxo-4-phosphooxybutanoate + NADH + H(+) [RHEA:18829]
Step 3 of 5: phosphoserine transaminase (EC 2.6.1.52). Genes: serC (B9Q17_17245, A0A7Z1DU15)
  O-phospho-L-serine + 2-oxoglutarate = 3-phosphooxypyruvate + L-glutamate [RHEA:14329]
  4-(phosphooxy)-L-threonine + 2-oxoglutarate = (R)-3-hydroxy-2-oxo-4-phosphooxybutanoate + L-glutamate [RHEA:16573]
Step 4 of 5: 4-hydroxythreonine-4-phosphate dehydrogenase (EC 1.1.1.262). Genes: pdxA (B9Q17_10270, A0A7Z1DS69)
  4-(phosphooxy)-L-threonine + NAD(+) = 3-amino-2-oxopropyl phosphate + CO2 + NADH [RHEA:32275]
Step 5 of 5: pyridoxine 5'-phosphate synthase (EC 2.6.99.2). Genes: pdxJ (B9Q17_16460, A0A7Z1DXE4)
  3-amino-2-oxopropyl phosphate + 1-deoxy-D-xylulose 5-phosphate = pyridoxine 5'-phosphate + phosphate + 2 H2O + H(+) [RHEA:15265]

Pathway: pyridoxine 5'-phosphate biosynthesis (cofactor biosynthesis) in Marinobacter vinifirmus.
